Protein translocation > chloroplast > inner envelope TIC translocation system > redox regulon complex > component Tic32
Vanilla planifolia, MapMan bin assignment (PLAZA 5.0)

Identifier: 23.1.3.5.1
Parent bin: Protein translocation > chloroplast > inner envelope TIC translocation system > redox regulon complex

Genes assigned to this bin (1):
- HPP92_025774
